Pathway: Fructose and mannose metabolism - Agrobacterium larrymoorei
KEGG pathway alf00051
Organism: Agrobacterium larrymoorei (Prokaryotes > Bacteria > Alphaproteobacteria > Agrobacterium)
Derived from the reference map by orthology, which does not show that the pathway is active here.
Class: Metabolism > Carbohydrate metabolism

## GDP-Man biosynthesis, Fru-6P => GDP-Man (module M01000, complete in this genome)
(1) D-Fructose 6-phosphate <=> D-Mannose 6-phosphate. D-Mannose 6-phosphate <=> D-Fructose 6-phosphate (R00772, EC 5.3.1.8). Catalysed by mannose-1-phosphate guanylyltransferase / mannose-6-phosphate isomerase: CFBP5473_17515.
(2) D-Mannose 6-phosphate <=> D-Mannose 1-phosphate (R01818, EC 5.4.2.8). Catalysed by phosphomannomutase: CFBP5473_04425.
(3) D-Mannose 1-phosphate => GDP-mannose. GTP + D-Mannose 1-phosphate <=> Diphosphate + GDP-mannose (R00885, EC 2.7.7.13). Catalysed by mannose-1-phosphate guanylyltransferase / mannose-6-phosphate isomerase: CFBP5473_17515.

## Further reactions
* D-Fructose => D-Fructose 6-phosphate. ATP + D-Fructose <=> ADP + D-Fructose 6-phosphate (R00760, EC 2.7.1.4). Catalysed by fructokinase: CFBP5473_13930.
* D-Fructose 6-phosphate <=> D-Fructose 1,6-bisphosphate. Diphosphate + D-Fructose 6-phosphate <=> Orthophosphate + D-Fructose 1,6-bisphosphate (R00764, EC 2.7.1.90). Catalysed by diphosphate-dependent phosphofructokinase: CFBP5473_05430.
* D-Fructose 1,6-bisphosphate <=> D-Glyceraldehyde 3-phosphate. D-Fructose 1,6-bisphosphate <=> Glycerone phosphate + D-Glyceraldehyde 3-phosphate (R01068, EC 4.1.2.13). Catalysed by fructose-bisphosphate aldolase, class I: CFBP5473_03385; fructose-bisphosphate aldolase, class II: CFBP5473_15605.
* D-Glyceraldehyde 3-phosphate <=> Glycerone phosphate (R01015, EC 5.3.1.1). Catalysed by triosephosphate isomerase (TIM): CFBP5473_08275.
* D-Fructose 1-phosphate <=> Glycerone phosphate + D-Glyceraldehyde (R02568, EC 4.1.2.13). Catalysed by fructose-bisphosphate aldolase, class I: CFBP5473_03385; fructose-bisphosphate aldolase, class II: CFBP5473_15605.
* D-Mannose => D-Mannose 6-phosphate. Protein N(pi)-phospho-L-histidine + D-Mannose <=> Protein histidine + D-Mannose 6-phosphate (R02630, EC 2.7.1.191). Catalysed by mannose PTS system EIIA component: CFBP5473_01080.
* L-Rhamnose <=> L-Rhamnulose (R02437, EC 5.3.1.14). Catalysed by L-rhamnose isomerase / sugar isomerase: rhaI (CFBP5473_13775).
* alpha-D-Glucose <=> D-Fructose (R00878, EC 5.3.1.5). Catalysed by xylose isomerase: CFBP5473_20450, CFBP5473_16375, xylA (CFBP5473_02785).
* L-Fucose => L-Fucono-1,5-lactone. L-Fucose + NAD+ <=> L-Fucono-1,5-lactone + NADH + H+ (R08926, EC 1.1.1.122). Catalysed by D-threo-aldose 1-dehydrogenase: CFBP5473_01320.
* L-Fucono-1,5-lactone => L-Fuconate. L-Fucono-1,5-lactone + H2O <=> L-Fuconate (R10689, EC 3.1.1.120). Catalysed by L-fucono-1,5-lactonase: CFBP5473_01325.
* L-Fuconate => 2-Dehydro-3-deoxy-L-fuconate. L-Fuconate <=> 2-Dehydro-3-deoxy-L-fuconate + H2O (R03688, EC 4.2.1.68). Catalysed by L-fuconate dehydratase: CFBP5473_01335.
* 2-Dehydro-3-deoxy-L-fuconate => 2,4-Diketo-3-deoxy-L-fuconate. 2-Dehydro-3-deoxy-L-fuconate + NAD+ <=> 2,4-Diketo-3-deoxy-L-fuconate + NADH + H+ (R10690, EC 1.1.1.434). Catalysed by 2-dehydro-3-deoxy-L-fuconate 4-dehydrogenase: CFBP5473_02680.
* Mannitol <=> D-Fructose. Mannitol + NAD+ <=> D-Fructose + NADH + H+ (R00868, EC 1.1.1.67). Catalysed by mannitol 2-dehydrogenase: CFBP5473_19555.
* D-Mannitol 1-phosphate <=> Mannitol. D-Mannitol 1-phosphate + H2O <=> Mannitol + Orthophosphate (R02167, EC 3.1.3.22). Catalysed by mannitol-1-/sugar-/sorbitol-6-phosphatase: CFBP5473_16870.

## Modules complete in this genome
* GDP-Man biosynthesis, Fru-6P => GDP-Man (M01000)
